Pyridoxine 5'-phosphate biosynthesis in Desulfohalobium retbaense DSM 5692

Class: Cofactor biosynthesis. Proteins placed by automatic annotation (unreviewed entries).

Sub-pathway: pyridoxine 5'-phosphate from D-erythrose 4-phosphate
Step 5 of 5: pyridoxine 5'-phosphate synthase (EC 2.6.99.2). Genes: pdxJ (Dret_1700, C8X3I7)
  3-amino-2-oxopropyl phosphate + 1-deoxy-D-xylulose 5-phosphate = pyridoxine 5'-phosphate + phosphate + 2 H2O + H(+) [RHEA:15265]
